Pathway: Benzoate degradation - Skermanella mucosa
KEGG pathway smuc00362
Organism: Skermanella mucosa (Prokaryotes > Bacteria > Alphaproteobacteria > Skermanella)
The steps and any description are KEGG's general ones. This genome's genes are matched to them by orthology.
Class: Metabolism > Xenobiotics biodegradation and metabolism

[Catechol ortho-cleavage, catechol => 3-oxoadipate (module M00568, complete in this genome)]
1. Catechol => cis,cis-Muconate. Catechol + Oxygen <=> cis,cis-Muconate (R00817, EC 1.13.11.1). Catalysed by catechol 1,2-dioxygenase: catA (JL100_027645).
2. cis,cis-Muconate <=> (S)-5-Oxo-2,5-dihydrofuran-2-acetate (R06989, EC 5.5.1.1). Catalysed by muconate cycloisomerase: JL100_027635.
3. (S)-5-Oxo-2,5-dihydrofuran-2-acetate <=> 2-Oxo-2,3-dihydrofuran-5-acetate (R06990, EC 5.3.3.4). Catalysed by muconolactone D-isomerase: catC (JL100_027640).
4. 2-Oxo-2,3-dihydrofuran-5-acetate => 3-Oxoadipate. 2-Oxo-2,3-dihydrofuran-5-acetate + H2O <=> 3-Oxoadipate (R02991, EC 3.1.1.24). Catalysed by 3-oxoadipate enol-lactonase: pcaD (JL100_027690).

[Further reactions]
- Cyclohexane-1-carboxylate => trans-4-Hydroxycyclohexanecarboxylate. Cyclohexane-1-carboxylate + 2 Reduced ferredoxin + Oxygen + 2 H+ <=> trans-4-Hydroxycyclohexanecarboxylate + 2 Oxidized ferredoxin + H2O (R13327, EC 1.14.15.40). Catalysed by ferredoxin, 2Fe-2S: JL100_021260.
- Benzene-1,2,4-triol => 3-Hydroxy-cis,cis-muconate. Benzene-1,2,4-triol + Oxygen <=> 3-Hydroxy-cis,cis-muconate (R04061, EC 1.13.11.37). Catalysed by hydroxyquinol 1,2-dioxygenase: JL100_030945.
- 3-Oxoadipyl-CoA => Succinyl-CoA + Acetyl-CoA. Succinyl-CoA + Acetyl-CoA <=> CoA + 3-Oxoadipyl-CoA (R00829, EC 2.3.1.16). Catalysed by acetyl-CoA acyltransferase: JL100_003550.
- 3-Oxoadipate => Succinyl-CoA. 3-Oxoadipate + Acetyl-CoA <=> Acetoacetate + Succinyl-CoA (R13360, EC 2.3.1.318). Catalysed by 3-oxoadipate:acetyl-CoA acetyltransferase: JL100_036015.
- Pimeloyl-CoA => 6-Carboxyhex-2-enoyl-CoA. Pimeloyl-CoA + NAD+ <=> 6-Carboxyhex-2-enoyl-CoA + NADH + H+ (R05311, EC 1.3.1.62). Catalysed by pimeloyl-CoA dehydrogenase large subunit: JL100_036260; pimeloyl-CoA dehydrogenase small subunit: JL100_036255.
- 3-Hydroxypimeloyl-CoA => 3-Oxopimeloyl-CoA. 3-Hydroxypimeloyl-CoA + NAD+ <=> 3-Oxopimeloyl-CoA + NADH + H+ (R05305, EC 1.1.1.35). Catalysed by 3-hydroxyacyl-CoA dehydrogenase: JL100_003545, JL100_036265.
- 3-Oxopimeloyl-CoA => Glutaryl-CoA. 3-Oxopimeloyl-CoA + CoA <=> Glutaryl-CoA + Acetyl-CoA (R05586, EC 2.3.1.16). Catalysed by acetyl-CoA acyltransferase: JL100_003550.
- Glutaryl-CoA => Crotonoyl-CoA. Glutaryl-CoA + Electron-transferring flavoprotein <=> Crotonoyl-CoA + Reduced electron-transferring flavoprotein + CO2 (R02488, EC 1.3.8.6). Catalysed by glutaryl-CoA dehydrogenase: JL100_009140, JL100_025665.
- Crotonoyl-CoA => (S)-3-Hydroxybutanoyl-CoA. (S)-3-Hydroxybutanoyl-CoA <=> Crotonoyl-CoA + H2O (R03026, EC 4.2.1.17). Catalysed by enoyl-CoA hydratase: JL100_029870.
- (S)-3-Hydroxybutanoyl-CoA => Acetoacetyl-CoA. (S)-3-Hydroxybutanoyl-CoA + NADP+ <=> Acetoacetyl-CoA + NADPH + H+ (R01976, EC 1.1.1.157). Catalysed by 3-hydroxybutyryl-CoA dehydrogenase: JL100_016605, JL100_017760.
- Acetoacetyl-CoA => Acetyl-CoA. 2 Acetyl-CoA <=> CoA + Acetoacetyl-CoA (R00238, EC 2.3.1.16, 2.3.1.9). Catalysed by acetyl-CoA C-acetyltransferase: JL100_001210, JL100_011830, bktB (JL100_022735), JL100_032160, JL100_034580; acetyl-CoA acyltransferase: JL100_003550.
- 2-Hydroxy-2-hydropyrone-4,6-dicarboxylate => 2-Pyrone-4,6-dicarboxylate. 2-Hydroxy-2-hydropyrone-4,6-dicarboxylate + NAD+ <=> 2-Pyrone-4,6-dicarboxylate + NADH + H+ (R04278, EC 1.1.1.312). Catalysed by 2-hydroxy-4-carboxymuconate semialdehyde hemiacetal dehydrogenase: JL100_016145.
- 2-Hydroxy-2-hydropyrone-4,6-dicarboxylate => 2-Pyrone-4,6-dicarboxylate. 2-Hydroxy-2-hydropyrone-4,6-dicarboxylate + NADP+ <=> 2-Pyrone-4,6-dicarboxylate + NADPH + H+ (R04279, EC 1.1.1.312). Catalysed by 2-hydroxy-4-carboxymuconate semialdehyde hemiacetal dehydrogenase: JL100_016145.
- Benzoate => (1R,6S)-1,6-Dihydroxycyclohexa-2,4-diene-1-carboxylate. Benzoate + NADH + H+ + Oxygen <=> (1R,6S)-1,6-Dihydroxycyclohexa-2,4-diene-1-carboxylate + NAD+ (R05621, EC 1.14.12.10). Catalysed by benzoate/toluate 1,2-dioxygenase subunit alpha: benA (JL100_027650); benzoate/toluate 1,2-dioxygenase subunit beta: benB (JL100_027655); benzoate/toluate 1,2-dioxygenase reductase component: JL100_027660.
- (1R,6S)-1,6-Dihydroxycyclohexa-2,4-diene-1-carboxylate => Catechol. (1R,6S)-1,6-Dihydroxycyclohexa-2,4-diene-1-carboxylate + NAD+ <=> Catechol + NADH + CO2 + H+ (R00813, EC 1.3.1.25). Catalysed by dihydroxycyclohexadiene carboxylate dehydrogenase: JL100_027665.
- Benzoate => (1R,6S)-1,6-Dihydroxycyclohexa-2,4-diene-1-carboxylate. Benzoate + NADPH + H+ + Oxygen <=> (1R,6S)-1,6-Dihydroxycyclohexa-2,4-diene-1-carboxylate + NADP+ (R05622, EC 1.14.12.10). Catalysed by benzoate/toluate 1,2-dioxygenase subunit alpha: benA; benzoate/toluate 1,2-dioxygenase subunit beta: benB; benzoate/toluate 1,2-dioxygenase reductase component: JL100_027660.

[Modules complete in this genome]
- Benzoate degradation, benzoate => catechol / methylbenzoate => methylcatechol (M00551)
- Catechol ortho-cleavage, catechol => 3-oxoadipate (M00568)
